Selenocompound metabolism in unclassified Prevotella (metagenomic species pangenome msp_0746)
Subsystem of Gut microbiome atlas model msp_0746, a genome-scale metabolic model of unclassified Prevotella (metagenomic species pangenome msp_0746). It holds 3 reactions.
The model file names no subsystems; reactions are grouped by the subsystem or pathway that their identifiers have in BiGG, VMH, KEGG or MetaCyc, so a group may be only a fragment of its pathway.

1. Selenocystathionine L-homocysteine-lyase (deaminating) (rxn03379), EC 4.4.1.8
   H2O + Selenocystathionine => NH3 + Pyruvate + Selenohomocysteine  (cytosol)

2. Hydrogen selenide:NADP+ oxidoreductase (rxn11571), EC 1.8.1.-
   3 NADPH + 3 H+ + Selenite => 3 H2O + 3 NADP + Selenide  (cytosol)

3. ATP:selenide, water phosphotransferase (rxn02569), EC 2.7.9.3
   H2O + ATP + Selenide <=> Phosphate + AMP + 2 H+ + Selenophosphate  (cytosol)